Pathway: Vancomycin resistance - Litorilituus sediminis
KEGG pathway lsd01502
Organism: Litorilituus sediminis (Prokaryotes > Bacteria > other Gammaproteobacteria > Litorilituus)
Derived from the reference map by orthology, which does not show that the pathway is active here.
Only part of this genome's gene assignments is listed here.
Class: Human Diseases > Drug resistance: antimicrobial

Genes:
EMK97_14140: phospho-N-acetylmuramoyl-pentapeptide-transferase [K01000; EC 2.7.8.13]
alr (EMK97_01055): alanine racemase [K01775; EC 5.1.1.1]
EMK97_14165: D-alanine--D-alanine ligase [K01921; EC 6.3.2.4]
murF (EMK97_14135): UDP-N-acetylmuramoyl-tripeptide--D-alanyl-D-alanine ligase [K01929; EC 6.3.2.10]
murG (EMK97_14155): undecaprenyldiphospho-muramoylpentapeptide beta-N-acetylglucosaminyltransferase [K02563; EC 2.4.1.227]
